Molybdopterin biosynthesis in Capronia epimyces CBS 606.96

Class: Cofactor biosynthesis. Proteins placed by automatic annotation (unreviewed entries).

Member: molybdopterin synthase (EC 2.8.1.12). Genes: cnxH (A1O3_01070, W9YJ09)
  2 [molybdopterin-synthase sulfur-carrier protein]-C-terminal-Gly-aminoethanethioate + cyclic pyranopterin phosphate + H2O = molybdopterin + 2 [molybdopterin-synthase sulfur-carrier protein]-C-terminal Gly-Gly + 2 H(+) [RHEA:26333]
Member: molybdopterin molybdotransferase (EC 2.10.1.1); molybdopterin adenylyltransferase (EC 2.7.7.75). Genes: A1O3_05029 (W9XV05)
  adenylyl-molybdopterin + molybdate = Mo-molybdopterin + AMP + H(+) [RHEA:35047]
  molybdopterin + ATP + H(+) = adenylyl-molybdopterin + diphosphate [RHEA:31331]
Member: GTP 3',8-cyclase (EC 4.1.99.22). Genes: A1O3_01207 (W9YSK5)
  GTP + AH2 + S-adenosyl-L-methionine = (8S)-3',8-cyclo-7,8-dihydroguanosine 5'-triphosphate + 5'-deoxyadenosine + L-methionine + A + H(+) [RHEA:49576]
Other members. Genes: A1O3_01206 (W9ZDQ6)
